One subsystem of EMBL GEMs Chlamydia trachomatis D UW 3 CX, a genome-scale metabolic model of Chlamydia trachomatis D UW 3 CX: 3 reactions and 1 gene.
The model file names no subsystems; reactions are grouped by the subsystem or pathway that their identifiers have in BiGG, VMH, KEGG or MetaCyc, so a group may be only a fragment of its pathway.

1. HSDx, EC 1.1.1.3
   L-Homoserine + NAD+ <-> L-Aspartate 4-semialdehyde + H+ + NADH  (cytosol)

2. L-allo-Threonine Aldolase, EC 4.1.2.5
   L-Allo-threonine -> Acetaldehyde + Glycine  (cytosol)
   Genes: NP_219944.1

3. Threonine aldolase, EC 4.1.2.5
   L-Threonine -> Acetaldehyde + Glycine  (cytosol)
   Genes: NP_219944.1

Subsystem: Glycine, serine, alanine, and threonine metabolism